A KEGG organism pathway
Organism: Thermoanaerobacter wiegelii (Prokaryotes > Bacteria > Clostridia > Thermoanaerobacter)
Genes are placed on KEGG's reference pathway by orthology. The organism may not use every step.

[Reactions]
  L-Glutamate => L-Glutamyl 5-phosphate. ATP + L-Glutamate <=> ADP + L-Glutamyl 5-phosphate (R00239, EC 2.7.2.11). Catalysed by glutamate 5-kinase: Thewi_1226.
  L-Glutamyl 5-phosphate => L-Glutamate 5-semialdehyde. L-Glutamate 5-semialdehyde + Orthophosphate + NADP+ <=> L-Glutamyl 5-phosphate + NADPH + H+ (R03313, EC 1.2.1.41). Catalysed by glutamate-5-semialdehyde dehydrogenase: Thewi_1227.

The pathway described above: Carbapenem biosynthesis - Thermoanaerobacter wiegelii
KEGG pathway twi00332
Class: Metabolism > Biosynthesis of other secondary metabolites
